A KEGG organism pathway
Organism: Acinetobacter wuhouensis (Prokaryotes > Bacteria > other Gammaproteobacteria > Acinetobacter)
The steps and any description are KEGG's general ones. This genome's genes are matched to them by orthology.

Genes:
* BEN71_00770: 16S ribosomal RNA [K01977]
* BEN71_03275: 16S ribosomal RNA [K01977]
* BEN71_04360: 16S ribosomal RNA [K01977]
* BEN71_11825: 16S ribosomal RNA [K01977]
* BEN71_15765: 16S ribosomal RNA [K01977]
* BEN71_17855: 16S ribosomal RNA [K01977]
* BEN71_18825: 16S ribosomal RNA [K01977]
* BEN71_00785: 23S ribosomal RNA [K01980]
* BEN71_03290: 23S ribosomal RNA [K01980]
* BEN71_04375: 23S ribosomal RNA [K01980]
* BEN71_11810: 23S ribosomal RNA [K01980]
* BEN71_15750: 23S ribosomal RNA [K01980]
* BEN71_17840: 23S ribosomal RNA [K01980]
* BEN71_18810: 23S ribosomal RNA [K01980]
* rrf (BEN71_00790): 5S ribosomal RNA [K01985]
* rrf (BEN71_03295): 5S ribosomal RNA [K01985]
* rrf (BEN71_04380): 5S ribosomal RNA [K01985]
* rrf (BEN71_11805): 5S ribosomal RNA [K01985]
* rrf (BEN71_15745): 5S ribosomal RNA [K01985]
* rrf (BEN71_17835): 5S ribosomal RNA [K01985]
* rrf (BEN71_18805): 5S ribosomal RNA [K01985]
* BEN71_11485: 30S ribosomal protein S1 [K02945]
* rpsB (BEN71_06525): 30S ribosomal protein S2 [K02967]
* BEN71_16615: 30S ribosomal protein S3 [K02982]
* BEN71_16525: 30S ribosomal protein S4 [K02986]
* BEN71_16560: 30S ribosomal protein S5 [K02988]
* BEN71_12280: 30S ribosomal protein S6 [K02990]
* BEN71_04905: 30S ribosomal protein S7 [K02992]
* BEN71_16575: 30S ribosomal protein S8 [K02994]
* BEN71_15215: 30S ribosomal protein S9 [K02996]
* BEN71_16650: 30S ribosomal protein S10 [K02946]
* BEN71_16530: 30S ribosomal protein S11 [K02948]
* BEN71_04900: 30S ribosomal protein S12 [K02950]
* BEN71_16535: 30S ribosomal protein S13 [K02952]
* BEN71_16580: 30S ribosomal protein S14 [K02954]
* BEN71_02470: 30S ribosomal protein S15 [K02956]
* BEN71_02355: 30S ribosomal protein S16 [K02959]
* BEN71_16600: 30S ribosomal protein S17 [K02961]
* rpsR (BEN71_12285): 30S ribosomal protein S18 [K02963]
* BEN71_16625: 30S ribosomal protein S19 [K02965]
* BEN71_10520: 30S ribosomal protein S20 [K02968]
* BEN71_12020: 30S ribosomal protein S21 [K02970]
* BEN71_01775: 50S ribosomal protein L1 [K02863]
* BEN71_16630: 50S ribosomal protein L2 [K02886]
* BEN71_16645: 50S ribosomal protein L3 [K02906]
* BEN71_16640: 50S ribosomal protein L4 [K02926]
* BEN71_16585: 50S ribosomal protein L5 [K02931]
* BEN71_16570: 50S ribosomal protein L6 [K02933]
* BEN71_12290: 50S ribosomal protein L9 [K02939]
* BEN71_01780: 50S ribosomal protein L10 [K02864]
* rplK (BEN71_01770): 50S ribosomal protein L11 [K02867]
* BEN71_01785: 50S ribosomal protein L7/L12 [K02935]
* BEN71_15210: 50S ribosomal protein L13 [K02871]
* BEN71_16595: 50S ribosomal protein L14 [K02874]
* BEN71_16550: 50S ribosomal protein L15 [K02876]
* BEN71_16610: 50S ribosomal protein L16 [K02878]
* rplQ (BEN71_16515): 50S ribosomal protein L17 [K02879]
* BEN71_16565: 50S ribosomal protein L18 [K02881]
* BEN71_02370: 50S ribosomal protein L19 [K02884]
* BEN71_04035: 50S ribosomal protein L20 [K02887]
* rplU (BEN71_14040): 50S ribosomal protein L21 [K02888]
* BEN71_16620: 50S ribosomal protein L22 [K02890]
* BEN71_16635: 50S ribosomal protein L23 [K02892]
* BEN71_16590: 50S ribosomal protein L24 [K02895]
* BEN71_05245: 50S ribosomal protein L25 [K02897]
* BEN71_14035: 50S ribosomal protein L27 [K02899]
* BEN71_03095: 50S ribosomal protein L28 [K02902]
* BEN71_16605: 50S ribosomal protein L29 [K02904]
* BEN71_16555: 50S ribosomal protein L30 [K02907]
* BEN71_08130: 50S ribosomal protein L31 [K02909]
* BEN71_16880: type B 50S ribosomal protein L31 [K02909]
* BEN71_04270: 50S ribosomal protein L32 [K02911]
* rpmG (BEN71_03090): 50S ribosomal protein L33 [K02913]
* BEN71_19095: 50S ribosomal protein L34 [K02914]
* BEN71_04030: 50S ribosomal protein L35 [K02916]
* BEN71_16540: 50S ribosomal protein L36 [K02919]

The pathway described above: Ribosome - Acinetobacter wuhouensis
KEGG pathway awu03010
Class: Genetic Information Processing > Translation
